A KEGG organism pathway
Organism: Streptomyces avermitilis (Prokaryotes > Bacteria > Actinomycetota > Streptomyces)
Derived from the reference map by orthology, which does not show that the pathway is active here.

Reaction sequence 1:
(1) L-Methionine => S-Adenosyl-L-methionine. Orthophosphate + Diphosphate + S-Adenosyl-L-methionine <=> ATP + L-Methionine + H2O (R00177, EC 2.5.1.6). Catalysed by S-adenosylmethionine synthetase: metK (SAVERM_6874).
(2) S-Adenosyl-L-methionine => S-Adenosyl-L-homocysteine. S-Adenosyl-L-methionine + DNA cytosine <=> S-Adenosyl-L-homocysteine + 5-Methylcytosine in DNA (R04858, EC 2.1.1.37). Catalysed by DNA (cytosine-5)-methyltransferase 1: savM2 (SAVERM_5536).
(3) S-Adenosyl-L-homocysteine => L-Homocysteine. S-Adenosyl-L-homocysteine + H2O <=> Adenosine + L-Homocysteine (R00192, EC 3.13.2.1). Catalysed by adenosylhomocysteinase: sahH (SAVERM_5053).
(4) L-Serine + L-Homocysteine => L-Cystathionine. L-Serine + L-Homocysteine <=> L-Cystathionine + H2O (R01290, EC 4.2.1.22). Catalysed by cystathionine beta-synthase: cysM1 (SAVERM_3510), SAVERM_5615.

Reaction sequence 2 (genes listed for only part of it):
(1) L-Methionine => S-Adenosyl-L-methionine. Reaction R00177 (metK), as in step 1 of reaction sequence 1.
(2) S-Adenosyl-L-methionine => S-Adenosylmethioninamine. Reaction R00178. No gene is listed for this step.
(3) S-Adenosylmethioninamine => 5'-Methylthioadenosine. S-Adenosylmethioninamine + Putrescine <=> 5'-Methylthioadenosine + Spermidine (R01920, EC 2.5.1.16). Catalysed by spermidine synthase: speE (SAVERM_4519).
(4) 5'-Methylthioadenosine => 5-Methylthio-D-ribose. Reaction R01401. No gene is listed for this step.
(5) 5-Methylthio-D-ribose => S-Methyl-5-thio-D-ribose 1-phosphate. ATP + 5-Methylthio-D-ribose <=> ADP + S-Methyl-5-thio-D-ribose 1-phosphate (R04143, EC 2.7.1.100). Catalysed by 5-methylthioribose kinase: mtnK (SAVERM_6662).
* Alternative to steps 4-5: 5'-Methylthioadenosine => S-Methyl-5-thio-D-ribose 1-phosphate. 5'-Methylthioadenosine + Orthophosphate <=> Adenine + S-Methyl-5-thio-D-ribose 1-phosphate (R01402, EC 2.4.2.28). Catalysed by 5'-methylthioadenosine phosphorylase: mtaP (SAVERM_3679); purine-nucleoside/S-methyl-5'-thioadenosine phosphorylase / adenosine deaminase: SAVERM_6125.
(6) S-Methyl-5-thio-D-ribose 1-phosphate <=> S-Methyl-5-thio-D-ribulose 1-phosphate (R04420, EC 5.3.1.23). Catalysed by methylthioribose-1-phosphate isomerase: eif1 (SAVERM_5062), eif2 (SAVERM_6658).
(7) S-Methyl-5-thio-D-ribulose 1-phosphate => 2,3-Diketo-5-methylthiopentyl-1-phosphate. S-Methyl-5-thio-D-ribulose 1-phosphate <=> 2,3-Diketo-5-methylthiopentyl-1-phosphate + H2O (R07392, EC 4.2.1.109). Catalysed by methylthioribulose-1-phosphate dehydratase: fucA3 (SAVERM_6659).
(8) 2,3-Diketo-5-methylthiopentyl-1-phosphate => 2-Hydroxy-3-keto-5-methylthiopentenyl-1-phosphate. Reaction R07393. No gene is listed for this step.
(9) 2-Hydroxy-3-keto-5-methylthiopentenyl-1-phosphate => 1,2-Dihydroxy-5-(methylthio)pent-1-en-3-one. Reaction R07394. No gene is listed for this step.
* Alternative to steps 8-9: 2,3-Diketo-5-methylthiopentyl-1-phosphate => 1,2-Dihydroxy-5-(methylthio)pent-1-en-3-one. 2,3-Diketo-5-methylthiopentyl-1-phosphate + H2O <=> 1,2-Dihydroxy-5-(methylthio)pent-1-en-3-one + Orthophosphate (R07395, EC 3.1.3.77). Catalysed by enolase-phosphatase E1: masA (SAVERM_6660).
(10) 1,2-Dihydroxy-5-(methylthio)pent-1-en-3-one => 4-Methylthio-2-oxobutanoic acid. 1,2-Dihydroxy-5-(methylthio)pent-1-en-3-one + Oxygen <=> 4-Methylthio-2-oxobutanoic acid + Formate (R07364, EC 1.13.11.54). Catalysed by 1,2-dihydroxy-3-keto-5-methylthiopentene dioxygenase: SAVERM_6661.
(11) 4-Methylthio-2-oxobutanoic acid => L-Methionine. Reaction R07396 or R12507. No gene is listed for this step.

Reaction sequence 3 (genes listed for only part of it):
(1) L-Aspartate => 4-Phospho-L-aspartate. ATP + L-Aspartate <=> ADP + 4-Phospho-L-aspartate (R00480, EC 2.7.2.4). Catalysed by aspartate kinase: lysC (SAVERM_4559).
(2) 4-Phospho-L-aspartate => L-Aspartate 4-semialdehyde. L-Aspartate 4-semialdehyde + Orthophosphate + NADP+ <=> 4-Phospho-L-aspartate + NADPH + H+ (R02291, EC 1.2.1.11). Catalysed by aspartate-semialdehyde dehydrogenase: asd1 (SAVERM_4560), asd2 (SAVERM_5397).
(3) L-Aspartate 4-semialdehyde <=> L-Homoserine. L-Homoserine + NAD+ <=> L-Aspartate 4-semialdehyde + NADH + H+ (R01773, EC 1.1.1.3). Catalysed by homoserine dehydrogenase: thrA (SAVERM_2918). Alternatively: L-Homoserine + NADP+ <=> L-Aspartate 4-semialdehyde + NADPH + H+ (R01775, EC 1.1.1.3). Catalysed by homoserine dehydrogenase: thrA.
(4) L-Homoserine <=> O-Succinyl-L-homoserine. Reaction R01777. No gene is listed for this step.
(5) O-Succinyl-L-homoserine => L-Cystathionine. O-Succinyl-L-homoserine + L-Cysteine <=> L-Cystathionine + Succinate (R03260, EC 2.5.1.48). Catalysed by cystathionine gamma-synthase: metB (SAVERM_3305).
(6) From the product of step 3: L-Homoserine => O-Phospho-L-homoserine. ATP + L-Homoserine <=> ADP + O-Phospho-L-homoserine (R01771, EC 2.7.1.39). Catalysed by homoserine kinase: thrB (SAVERM_2916).
(7) O-Phospho-L-homoserine => L-Cystathionine. Reaction R13363. No gene is listed for this step.
(8) L-Cystathionine => L-Homocysteine. Reaction R01286. No gene is listed for this step.
(9) L-Homocysteine => L-Methionine. 5-Methyltetrahydrofolate + L-Homocysteine <=> Tetrahydrofolate + L-Methionine (R00946, EC 2.1.1.13). Catalysed by 5-methyltetrahydrofolate--homocysteine methyltransferase: metH (SAVERM_6667). Alternatively: 5-Methyltetrahydropteroyltri-L-glutamate + L-Homocysteine <=> Tetrahydropteroyltri-L-glutamate + L-Methionine (R04405, EC 2.1.1.14). Catalysed by 5-methyltetrahydropteroyltriglutamate--homocysteine methyltransferase: metE (SAVERM_2046).

Further reactions:
* L-Cystathionine <=> L-Cysteine. L-Cystathionine + H2O <=> L-Cysteine + Ammonia + 2-Oxobutanoate (R01001, EC 4.4.1.1). Catalysed by cystathionine gamma-lyase: cysA (SAVERM_4273).
* O-Acetyl-L-serine + Hydrogen sulfide => L-Cysteine. O-Acetyl-L-serine + Hydrogen sulfide <=> L-Cysteine + Acetate (R00897, EC 2.5.1.47). Catalysed by cysteine synthase: cysK1 (SAVERM_1435).
* L-Methionine => Methanethiol. L-Methionine + H2O <=> Methanethiol + Ammonia + 2-Oxobutanoate (R00654, EC 4.4.1.11). Catalysed by methionine-gamma-lyase: mgl (SAVERM_7062).
* 5'-Methylthioadenosine => 5'-S-Methyl-5'-thioinosine. 5'-Methylthioadenosine + H2O <=> 5'-S-Methyl-5'-thioinosine + Ammonia (R09660, EC 3.5.4.31). Catalysed by 5-methylthioadenosine/S-adenosylhomocysteine deaminase: SAVERM_6652.
* 1,2-Dihydroxy-5-(methylthio)pent-1-en-3-one => 3-(Methylthio)propanoate. 1,2-Dihydroxy-5-(methylthio)pent-1-en-3-one + Oxygen <=> 3-(Methylthio)propanoate + Formate + CO (R07363, EC 1.13.11.53). Catalysed by 1,2-dihydroxy-3-keto-5-methylthiopentene dioxygenase: SAVERM_6661.
* L-Homocysteine => L-Methionine. S-Methyl-L-methionine + L-Homocysteine <=> 2 L-Methionine (R11063, EC 2.1.1.10). Catalysed by homocysteine S-methyltransferase: mmuM (SAVERM_2111).
* S-Inosyl-L-homocysteine => S-Adenosyl-L-homocysteine. S-Adenosyl-L-homocysteine + H2O <=> S-Inosyl-L-homocysteine + Ammonia (R00193, EC 3.5.4.28). Catalysed by 5-methylthioadenosine/S-adenosylhomocysteine deaminase: SAVERM_6652.
* O-Acetyl-L-homoserine => L-Homocysteine. O-Acetyl-L-homoserine + Thiosulfate + Thioredoxin + H+ <=> L-Homocysteine + Sulfite + Thioredoxin disulfide + Acetate (R02026). Catalysed by cystathionine gamma-synthase: metB.
* O-Acetyl-L-homoserine => L-Cystathionine. O-Acetyl-L-homoserine + L-Cysteine <=> L-Cystathionine + Acetate (R03217, EC 2.5.1.48). Catalysed by cystathionine gamma-synthase: metB.
* O-Succinyl-L-homoserine => 2-Oxobutanoate. O-Succinyl-L-homoserine + H2O <=> 2-Oxobutanoate + Succinate + Ammonia (R00999, EC 2.5.1.48). Catalysed by cystathionine gamma-synthase: metB.
* 2-Oxobutanoate <=> (S)-2-Aminobutanoate. (S)-2-Aminobutanoate + 2-Oxoglutarate <=> 2-Oxobutanoate + L-Glutamate (R10991, EC 2.6.1.42). Catalysed by branched-chain amino acid aminotransferase: ilvE (SAVERM_2717), SAVERM_6804, ilvE2 (SAVERM_842).
* (S)-2-Aminobutanoate => gamma-L-Glutamyl-L-2-aminobutyrate. ATP + L-Glutamate + (S)-2-Aminobutanoate <=> ADP + Orthophosphate + gamma-L-Glutamyl-L-2-aminobutyrate (R10993, EC 6.3.2.2). Catalysed by glutamate---cysteine ligase: egtA (SAVERM_7341).
* O-Succinyl-L-homoserine => L-Homocysteine. O-Succinyl-L-homoserine + Hydrogen sulfide <=> L-Homocysteine + Succinate (R01288, EC 2.5.1.48). Catalysed by cystathionine gamma-synthase: metB.
* L-Cysteine <=> Pyruvate. L-Cysteine + H2O <=> Hydrogen sulfide + Pyruvate + Ammonia (R00782, EC 4.4.1.1). Catalysed by cystathionine gamma-lyase: cysA.
* 3-Sulfino-L-alanine => 3-Sulfinylpyruvate. 3-Sulfino-L-alanine + 2-Oxoglutarate <=> 3-Sulfinylpyruvate + L-Glutamate (R02619, EC 2.6.1.1). Catalysed by aspartate aminotransferase: aspC1 (SAVERM_4907).
* Mercaptopyruvate => 3-Mercaptolactate. 3-Mercaptolactate + NAD+ <=> Mercaptopyruvate + NADH + H+ (R03104, EC 1.1.1.27). Catalysed by L-lactate dehydrogenase: ldhA (SAVERM_339).
* Mercaptopyruvate => Pyruvate. Mercaptopyruvate + Thioredoxin <=> Hydrogen sulfide + Pyruvate + Thioredoxin disulfide (R03105, EC 2.8.1.2). Catalysed by thiosulfate/3-mercaptopyruvate sulfurtransferase: sseC (SAVERM_1336), sseB (SAVERM_2412), sseA (SAVERM_4037).
* L-Cysteine <=> Mercaptopyruvate. L-Cysteine + 2-Oxoglutarate <=> Mercaptopyruvate + Glutamate (R00896, EC 2.6.1.1). Catalysed by aspartate aminotransferase: aspC1.
* L-Cysteate <=> 3-Sulfopyruvate. L-Cysteate + 2-Oxoglutarate <=> 3-Sulfopyruvate + L-Glutamate (R02433, EC 2.6.1.1). Catalysed by aspartate aminotransferase: aspC1.
* D-Cysteine => Pyruvate. D-Cysteine + H2O <=> Hydrogen sulfide + Ammonia + Pyruvate (R01874, EC 4.4.1.15). Catalysed by D-cysteine desulfhydrase: SAVERM_1520.
* L-Cystine => Thiocysteine. L-Cystine + H2O <=> Pyruvate + Ammonia + Thiocysteine (R02408, EC 4.4.1.1). Catalysed by cystathionine gamma-lyase: cysA.
* L-Serine => Dehydroalanine. L-Serine <=> Dehydroalanine + H2O (R00590, EC 4.3.1.17). Catalysed by L-serine dehydratase: sdaA (SAVERM_2776).
* O-Phospho-L-serine <=> 3-Phosphonooxypyruvate. O-Phospho-L-serine + 2-Oxoglutarate <=> 3-Phosphonooxypyruvate + L-Glutamate (R04173, EC 2.6.1.52). Catalysed by phosphoserine aminotransferase: serC (SAVERM_3883).
* 3-Phosphonooxypyruvate <=> 3-Phospho-D-glycerate. 3-Phospho-D-glycerate + NAD+ <=> 3-Phosphonooxypyruvate + NADH + H+ (R01513, EC 1.1.1.95). Catalysed by D-3-phosphoglycerate dehydrogenase / 2-oxoglutarate reductase: serA (SAVERM_2730).
* O-Phospho-L-serine => L-Cysteine. O-Phospho-L-serine + Hydrogen sulfide <=> L-Cysteine + Orthophosphate (R07274, EC 2.5.1.47). Catalysed by cysteine synthase: cysK1.
* (2R)-3-Sulfolactate <=> 3-Sulfopyruvate. (2R)-3-Sulfolactate + NAD+ <=> 3-Sulfopyruvate + NADH + H+ (R07136, EC 1.1.1.37). Catalysed by malate dehydrogenase: mdh (SAVERM_3436).

Compounds on the reference map, across all species:
S-Adenosyl-L-methionine; S-Adenosyl-L-homocysteine; Pyruvate; L-Alanine; L-Aspartate; Glutathione; Sulfate; L-Serine; L-Methionine; Sulfite; L-Cysteine; 2-Oxobutanoate; L-Homocysteine; 5'-Methylthioadenosine; 3-Phospho-D-glycerate; L-Homoserine; Hydrogen sulfide; Methanethiol; L-Aspartate 4-semialdehyde; L-Cystine; L-Cysteate; 3-Sulfino-L-alanine; D-Cysteine; Mercaptopyruvate; O-Acetyl-L-serine; O-Phospho-L-serine; O-Acetyl-L-homoserine; O-Phospho-L-homoserine; O-Succinyl-L-homoserine; S-Adenosylmethioninamine; 4-Methylthio-2-oxobutanoic acid; 1-Aminocyclopropane-1-carboxylate; L-Homocystine; Thiocysteine; Dehydroalanine; L-Cystathionine; (S)-2-Aminobutanoate; L-Methionine S-oxide; 4-Phospho-L-aspartate; 5-Methylthio-D-ribose; N-Formylmethionine; 3-Phosphonooxypyruvate; S-Inosyl-L-homocysteine; S-Ribosyl-L-homocysteine; S-Methyl-5-thio-D-ribose 1-phosphate; S-Methyl-5-thio-D-ribulose 1-phosphate; Nicotianamine; Aminoacyl-L-methionine; S-Glutathionyl-L-cysteine; 3-Sulfinylpyruvate; 3-Sulfopyruvate; 3-Mercaptolactate; S-Sulfo-L-cysteine; Ethylene; 3-(Methylthio)propanoate; Sulfur dioxide; 1-Deoxy-D-xylulose 5-phosphate; HSO3-; (S)-3-Sulfolactate; (2R)-3-Sulfolactate; 1,2-Dihydroxy-5-(methylthio)pent-1-en-3-one; 2,3-Diketo-5-methylthiopentyl-1-phosphate; 2-Hydroxy-3-keto-5-methylthiopentenyl-1-phosphate; N-Acyl-L-homoserine lactone; 5'-S-Methyl-5'-thioinosine; gamma-L-Glutamyl-L-2-aminobutyrate; Ophthalmate; S-Methyl-1-thio-D-xylulose 5-phosphate

Name of this pathway: Cysteine and methionine metabolism - Streptomyces avermitilis
KEGG pathway sma00270
Class: Metabolism > Amino acid metabolism

Cysteine and methionine are sulfur-containing amino acids. Cysteine is synthesized from serine through different pathways in different organism groups. In bacteria and plants, cysteine is converted from serine (via acetylserine) by transfer of hydrogen sulfide. In animals, methionine-derived homocysteine is used as sulfur source and its condensation product with serine (cystathionine) is converted to cysteine. Cysteine is metabolized to pyruvate in multiple routes. Methionine is an essential amino acid, which animals cannot synthesize. In bacteria and plants, methionine is synthesized from aspartate. S-Adenosylmethionine (SAM), synthesized from methionine and ATP, is a methyl group donor in many important transfer reactions including DNA methylation for regulation of gene expression. SAM may also be used to regenerate methionine in the methionine salvage pathway.

Modules complete in this genome:
* Methionine degradation (M00035)
* Cysteine biosynthesis, homocysteine + serine => cysteine (M00338)

Related pathways:
* Glycolysis / Gluconeogenesis; Alanine, aspartate and glutamate metabolism; Glycine, serine and threonine metabolism; Valine, leucine and isoleucine biosynthesis; Taurine and hypotaurine metabolism; Glutathione metabolism; Pyruvate metabolism; Propanoate metabolism; Pantothenate and CoA biosynthesis; Terpenoid backbone biosynthesis; Sulfur metabolism
